# Lj4g3v0050650 targets

Organism: Lotus japonicus
Source: PlantRegMap
Method: promoter scan with the factor's binding motif, no further support

Genes with the motif in their promoter (721):
Lj1g3v4875750, Lj0g3v0160219, Lj0g3v0198559, Lj4g3v1787020, Lj4g3v2754400, Lj0g3v0038119, Lj6g3v0437770, Lj3g3v1591630, Lj3g3v0948680, Lj0g3v0269889, Lj0g3v0041349, Lj1g3v0318010, Lj0g3v0089789, Lj4g3v0573970, Lj4g3v0758020, Lj2g3v0661650, Lj0g3v0138739, Lj0g3v0073089, Lj6g3v0920400, Lj1g3v3182270, Lj5g3v0615770, Lj2g3v1267140, Lj0g3v0159769, Lj0g3v0070599, Lj3g3v0300630,
Lj1g3v3217900, Lj1g3v0362060, Lj0g3v0241929, Lj0g3v0188689, Lj5g3v0614710, Lj0g3v0275149, Lj3g3v2576120, Lj2g3v1002620, Lj0g3v0037839, Lj2g3v2661560, Lj4g3v1658930, Lj1g3v2610290, Lj3g3v1953410, Lj0g3v0102449, Lj0g3v0079789, Lj1g3v4288960, Lj4g3v2179250, Lj2g3v2794570, Lj0g3v0156819, Lj2g3v1203480, Lj0g3v0288369, Lj0g3v0115969, Lj1g3v5035010, Lj5g3v0308720, Lj0g3v0097289,
Lj1g3v4485320, Lj1g3v4717250, Lj5g3v1174600, Lj0g3v0075399, Lj0g3v0048479, Lj1g3v3051580, Lj3g3v3338460, Lj4g3v1154440, Lj5g3v0469150, Lj1g3v3904320, Lj2g3v0631890, Lj0g3v0003489, Lj0g3v0075049, Lj0g3v0136359, Lj0g3v0118209, Lj5g3v1727060, Lj0g3v0140339, Lj5g3v1498360, Lj4g3v1202230, Lj5g3v1073920, Lj0g3v0055859, Lj4g3v2951190, Lj1g3v1079340, Lj5g3v1129540, Lj4g3v3020500,
Lj6g3v1641170, Lj0g3v0230249, Lj5g3v2013680, Lj1g3v0411310, Lj0g3v0069539, Lj0g3v0154669, Lj6g3v0727900, Lj0g3v0117539, Lj0g3v0219939, Lj0g3v0033609, Lj2g3v0391790, Lj0g3v0242519, Lj1g3v1388150, Lj0g3v0005069, Lj0g3v0122679, Lj4g3v1329560, Lj2g3v2125840, Lj2g3v0276790, Lj3g3v1126810, Lj0g3v0059619, Lj4g3v0450140, Lj0g3v0250399, Lj0g3v0064779, Lj5g3v0405080, Lj0g3v0075409,
Lj2g3v0061790, Lj3g3v1631750, Lj0g3v0083099, Lj3g3v1440190, Lj4g3v0484860, Lj6g3v0184470, Lj1g3v0113000, Lj0g3v0032819, Lj3g3v2040030, Lj0g3v0069129, Lj1g3v2807940, Lj4g3v3112900, Lj1g3v4047230, Lj4g3v1089280, Lj3g3v3375960, Lj5g3v1208420, Lj0g3v0049279, Lj0g3v0286509, Lj4g3v3114000, Lj3g3v2443170, Lj0g3v0059779, Lj5g3v0405020, Lj0g3v0146409, Lj1g3v4446980, Lj6g3v2192070,
Lj4g3v1097050, Lj0g3v0126669, Lj3g3v2441830, Lj0g3v0108089, Lj1g3v4728940, Lj1g3v4578630, Lj5g3v0875550, Lj1g3v4339000, Lj2g3v3088170, Lj0g3v0119369, Lj0g3v0146589, Lj1g3v0052460, Lj1g3v2035260, Lj3g3v2809570, Lj0g3v0237829, Lj0g3v0159369, Ljmitog3v0000720, Lj0g3v0040689, Lj3g3v3032070, Lj1g3v4483950, Lj2g3v0661680, Lj5g3v2027260, Lj0g3v0275409, Lj3g3v3752190, Lj3g3v0966430,
Lj4g3v1399580, Lj2g3v1438450, Lj1g3v3907770, Lj3g3v1957990, Lj3g3v2720010, Lj5g3v0792890, Lj1g3v3218140, Lj1g3v2626070, Lj0g3v0002549, Lj0g3v0185709, Lj1g3v1363320, Lj4g3v1881170, Lj1g3v1650170, Lj5g3v1887310, Lj0g3v0154009, Lj1g3v2093210, Lj1g3v2155490, Lj1g3v1147520, Lj6g3v0433870, Lj1g3v4864190, Lj6g3v1878800, Lj1g3v4931630, Lj0g3v0077949, Lj4g3v3117370, Lj3g3v0950910,
Lj0g3v0220819, Lj0g3v0044539, Lj2g3v2001920, Lj5g3v1174590, Lj0g3v0243429, Lj1g3v2128340, Lj5g3v0469260, Lj1g3v1798790, Lj4g3v1687560, Lj0g3v0278829, Lj1g3v1501520, Lj0g3v0012239, Lj2g3v3088180, Lj5g3v1174560, Lj4g3v0599870, Lj0g3v0141369, Lj4g3v2400830, Lj0g3v0267469, Lj4g3v0865410, Lj0g3v0200749, Lj0g3v0193509, Lj1g3v3438850, Lj2g3v3086540, Lj6g3v2275230, Lj1g3v4836260,
Lj2g3v3034080, Lj0g3v0021009, Lj1g3v3006720, Lj1g3v4931130, Lj0g3v0182239, Lj0g3v0191519, Lj6g3v1078190, Lj2g3v0636490, Lj3g3v3363480, Lj0g3v0204149, Lj4g3v1088130, Lj0g3v0284559, Lj0g3v0287839, Lj0g3v0137749, Lj0g3v0149839, Lj1g3v2626030, Lj2g3v0632540, Lj3g3v2718790, Lj0g3v0152759, Lj4g3v0282220, Lj0g3v0242549, Lj4g3v0450130, Lj2g3v2925150, Lj1g3v1147560, Lj6g3v0585700,
Lj0g3v0193359, Lj0g3v0059789, Lj1g3v0003110, Lj2g3v1874600, Lj4g3v1273410, Lj0g3v0100189, Lj1g3v4763490, Lj1g3v4288950, Lj3g3v0824770, Lj1g3v2580710, Lj5g3v1174550, Lj1g3v1615290, Lj1g3v4763510, Lj4g3v1286180, Lj3g3v1061350, Lj4g3v0148810, Lj0g3v0163229, Lj1g3v1147250, Lj0g3v0265929, Lj0g3v0094819, Lj6g3v1422220, Lj4g3v2405400, Lj3g3v1931820, Lj0g3v0240929, Lj5g3v0510730,
Lj0g3v0155939, Lj3g3v0129320, Lj2g3v3249980, Lj0g3v0250619, Lj1g3v1357880, Lj0g3v0114959, Lj1g3v2404350, Lj1g3v5062440, Lj0g3v0263619, Lj2g3v1880850, Lj5g3v1796870, Lj0g3v0037699, Lj0g3v0011869, Lj2g3v0308710, Lj6g3v1693580, Lj2g3v1732380, Lj0g3v0164189, Lj5g3v1355040, Lj3g3v0766000, Lj0g3v0123629, Lj0g3v0059799, Lj2g3v3281380, Lj1g3v5034860, Lj2g3v3245800, Lj6g3v1878790,
Lj3g3v0290490, Lj1g3v4917520, Lj6g3v1618240, Lj0g3v0020159, Lj5g3v0615330, Lj1g3v3580590.2, Lj0g3v0131659, Lj0g3v0121489, Lj1g3v4528590, Lj0g3v0219469, Lj1g3v3182450, Lj3g3v2888220, Lj3g3v2515240, Lj0g3v0234779, Lj0g3v0106799, Lj1g3v0715570, Lj0g3v0079079, Lj0g3v0249629, Lj1g3v3558150, Lj1g3v4790820, Lj6g3v1995980, Lj1g3v3932450, Lj0g3v0266189, Lj5g3v2288680, Lj3g3v1568000,
Lj0g3v0015319, Lj1g3v1785500, Lj3g3v1844270, Lj0g3v0041889, Lj3g3v0822540, Lj0g3v0274539, Lj0g3v0187419, Lj0g3v0224029, Lj0g3v0250569, Lj3g3v3056860, Lj1g3v1092680, Lj6g3v2218290, Lj3g3v0462090, Lj0g3v0155889, Lj1g3v2611380, Lj6g3v1513750, Lj1g3v0268610, Lj3g3v0129310, Lj2g3v0777430, Lj2g3v2843540, Lj2g3v1586470, Lj1g3v4515960, Lj0g3v0041879, Lj5g3v0900790, Lj6g3v0585630,
Lj3g3v0420560, Lj4g3v1273600, Lj0g3v0084449, Lj2g3v2001720, Lj1g3v2938560, Lj3g3v3359730, Lj0g3v0229309, Lj0g3v0067829, Lj4g3v1313780, Lj1g3v3704850, Lj2g3v1984990, Lj3g3v0669120, Lj0g3v0155539, Lj3g3v2576920, Lj0g3v0012929, Lj1g3v4528450, Lj4g3v2091490, Lj0g3v0224599, Lj5g3v0976250, Lj0g3v0092919, Lj1g3v2809280, Lj0g3v0263609, Lj6g3v0938230, Lj1g3v0593580, Lj0g3v0172369,
Lj2g3v1599840, Lj5g3v1174530, Lj0g3v0194119, Lj4g3v0484870, Lj1g3v1091240, Lj1g3v0130050, Lj1g3v1091220, Lj0g3v0152269, Lj1g3v1786390, Lj0g3v0164199, Lj3g3v1182410, Lj2g3v1438490, Lj1g3v4764670, Lj2g3v1068750, Lj3g3v1130060, Lj0g3v0055179, Lj0g3v0248389, Lj2g3v1068380, Lj5g3v0241250, Lj0g3v0152979, Lj3g3v1820550, Lj3g3v1061470, Lj0g3v0063989, Lj5g3v0529040, Lj1g3v0765570,
Lj5g3v1999270, Lj0g3v0266699, Lj2g3v3337400, Lj6g3v1966450, Lj4g3v0684130, Lj3g3v0462010, Lj2g3v1155250, Lj3g3v2809560, Lj0g3v0209129, Lj0g3v0083469, Lj0g3v0174489, Lj6g3v0647600, Lj6g3v0938220, Lj4g3v2573900, Lj1g3v4485300, Lj2g3v0742040, Lj5g3v1817270, Lj0g3v0261969, Lj2g3v2001710, Lj6g3v1077300, Lj1g3v1788430, Lj2g3v1732370, Lj3g3v1820640, Lj3g3v0489500, Lj1g3v2512650,
Lj2g3v1349290, Lj0g3v0274529, Lj3g3v0821360, Lj6g3v0521530, Lj0g3v0013159, Lj4g3v2858440, Lj5g3v1145230, Lj3g3v3336100, Lj0g3v0065699, Lj2g3v1034500, Lj0g3v0116779, Lj0g3v0212929, Lj1g3v3053790, Lj2g3v1022140, Lj0g3v0124079, Lj6g3v0920390, Lj0g3v0129519, Lj6g3v1812010, Lj2g3v2507910, Lj0g3v0013049, Lj0g3v0103679, Lj0g3v0278649, Lj1g3v3560240, Lj0g3v0114909, Lj4g3v2139940,
Lj0g3v0040739, Lj0g3v0241989, Lj1g3v3103810, Lj1g3v1686800, Lj1g3v3051570, Lj1g3v3891840, Lj4g3v0216600, Lj3g3v1739240, Lj1g3v4864340, Lj3g3v0300640, Lj1g3v1183410, Lj2g3v0743160, Lj3g3v1631740, Lj5g3v1602340, Lj2g3v1277360, Lj3g3v2515230, Lj3g3v3337470, Lj4g3v0770780, Lj1g3v1785490, Lj0g3v0002179, Lj0g3v0282139, Lj0g3v0241919, Lj0g3v0015269, Lj3g3v1931830, Lj3g3v0462280,
Lj1g3v3458550, Lj0g3v0176989, Lj3g3v2318090, Lj0g3v0057289, Lj3g3v1061340, Lj1g3v4875740, Lj3g3v1993730, Lj3g3v3085470, Lj0g3v0129899, Lj0g3v0209769, Lj4g3v1154350, Lj5g3v0840990, Lj0g3v0144959, Lj0g3v0004059, Lj5g3v1174580, Lj0g3v0187749, Lj6g3v1641160, Lj5g3v1817280, Lj0g3v0069009, Lj2g3v3337380, Lj0g3v0048489, Lj1g3v2626020, Lj3g3v2315550, Lj3g3v0950610, Lj5g3v2013670,
Lj4g3v2603920, Lj0g3v0279899, Lj0g3v0011849, Lj4g3v0975540, Lj4g3v0189780, Lj0g3v0059439, Lj1g3v1560080, Lj0g3v0179919, Lj4g3v0216650, Lj4g3v1388370, Lj4g3v0644080, Lj4g3v0486220, Lj0g3v0059819, Lj0g3v0288279, Lj0g3v0268679, Lj4g3v0668400, Lj6g3v1078210, Lj6g3v1946460, Lj3g3v0718540.2, Lj6g3v0469650, Lj1g3v3182280, Lj1g3v4107010, Lj0g3v0084739, Lj0g3v0126679, Lj0g3v0208249,
Lj3g3v3599410, Lj2g3v3007440, Lj4g3v2379450, Lj0g3v0048069, Lj0g3v0097609, Lj0g3v0118219, Lj4g3v2283970, Lj0g3v0193739, Lj3g3v3375970, Lj1g3v4106890, Lj1g3v1853310, Lj6g3v0935890, Lj1g3v2809270, Lj2g3v2087670, Lj4g3v1881180, Lj0g3v0248379, Lj2g3v1012870, Lj0g3v0059349, Lj1g3v3902620, Lj3g3v1132370, Lj1g3v3835590, Lj0g3v0119909, Lj2g3v0635610, Lj3g3v0115940, Lj4g3v0513470,
Lj0g3v0204279, Lj6g3v2043310, Lj2g3v1155400, Lj0g3v0227549, Lj2g3v0694720, Lj0g3v0230239, Lj6g3v2066940, Lj0g3v0184839, Lj0g3v0204269, Lj0g3v0075739, Lj5g3v0310220, Lj3g3v2443330, Lj0g3v0209179, Lj1g3v4554650, Lj0g3v0266199, Lj6g3v0523920, Lj2g3v1277370, Lj4g3v1388380, Lj0g3v0256999, Lj1g3v4808790, Lj1g3v3918170, Lj5g3v2029460, Lj0g3v0120549, Lj6g3v1589760, Lj0g3v0237579,
Lj3g3v2317830, Lj0g3v0012879, Lj3g3v3338450, Lj3g3v0719910, Lj0g3v0076719, Lj5g3v0962930, Lj1g3v4106900, Lj0g3v0180509, Lj0g3v0225809, Lj6g3v1931590, Lj5g3v0746920, Lj1g3v3560230, Lj3g3v1487030, Lj2g3v1758490, Lj3g3v2576610, Lj0g3v0133569, Lj5g3v0243320, Lj3g3v0462080, Lj0g3v0167749, Lj0g3v0277449, Lj0g3v0032699, Lj1g3v0261260, Lj6g3v0930090, Lj5g3v1401610, Lj5g3v1353000,
Lj0g3v0151989, Lj0g3v0043889, Lj3g3v1933080, Lj2g3v2843760, Lj1g3v1787580, Lj5g3v1602210, Lj3g3v3085480, Lj3g3v0821370, Lj1g3v4941810, Lj3g3v2704600, Lj1g3v4590740, Lj0g3v0048119, Lj2g3v0533510, Lj4g3v1314840, Lj0g3v0204889, Lj6g3v1788890, Lj0g3v0091709, Lj0g3v0083089, Lj2g3v2061270, Lj0g3v0235119, Lj3g3v0965850, Lj0g3v0076559, Lj4g3v0575390, Lj0g3v0076969, Lj1g3v4790890,
Lj2g3v0636290, Lj2g3v2495730, Lj1g3v2953730, Lj0g3v0233889, Lj0g3v0275389, Lj3g3v0966030, Lj4g3v0336630, Lj6g3v1880360, Lj0g3v0248369, Lj4g3v2179260, Lj5g3v0309050, Lj6g3v1878780, Lj1g3v1929140, Lj0g3v0155879, Lj0g3v0143679, Lj0g3v0046329, Lj0g3v0167739, Lj4g3v0472820, Lj1g3v4763480, Lj1g3v1527510, Lj2g3v1438500, Lj2g3v3373130, Lj0g3v0013799, Lj4g3v1329930, Lj0g3v0071389,
Lj0g3v0150269, Lj2g3v2856040, Lj1g3v0874240, Lj0g3v0102039, Lj3g3v2427430, Lj6g3v2044490, Lj5g3v2166080, Lj1g3v5034840, Lj1g3v2922870, Lj0g3v0213079, Lj6g3v1049130, Lj1g3v2808000, Lj2g3v2794540, Lj0g3v0212769, Lj3g3v2247070, Lj3g3v1112910, Lj2g3v0636480, Lj0g3v0224039, Lj0g3v0095409, Lj5g3v1796850, Lj6g3v1590800, Lj0g3v0131589, Lj0g3v0167719, Lj3g3v0934460, Lj3g3v2613490,
Lj1g3v3608470, Lj0g3v0267039, Lj0g3v0146399, Lj0g3v0059809, Lj6g3v1752900, Lj3g3v0462350, Lj0g3v0032479, Lj1g3v4405480, Lj2g3v0743150, Lj0g3v0032559, Lj0g3v0050559, Lj0g3v0284329, Lj0g3v0140039, Lj6g3v2206970, Lj0g3v0093159, Lj0g3v0263629, Lj4g3v0200170, Lj4g3v0803480, Lj3g3v1631730, Lj1g3v1991750, Lj3g3v0755050, Lj3g3v1591640, Lj0g3v0083369, Lj0g3v0193519, Lj0g3v0045299,
Lj3g3v1603900, Lj5g3v2240910, Lj1g3v2482490, Lj1g3v4495360, Lj0g3v0181369, Lj0g3v0169889, Lj2g3v2573370, Lj1g3v4528360, Lj0g3v0156889, Lj1g3v4998460, Lj0g3v0097459, Lj3g3v2443190, Lj3g3v0549590, Lj5g3v0109810, Lj1g3v4790800, Lj0g3v0280569, Lj0g3v0065679, Lj3g3v0681750, Lj6g3v1944140, Lj5g3v1772520, Lj2g3v0632150, Lj2g3v0934080, Lj0g3v0125429, Lj0g3v0135119, Lj4g3v0654330,
Lj0g3v0090839, Lj4g3v2604510, Lj3g3v1788860, Lj0g3v0152069, Lj0g3v0263699, Lj0g3v0092009, Lj5g3v1145290, Lj2g3v1079620, Lj0g3v0050549, Lj0g3v0032609, Lj0g3v0036069, Lj3g3v2318040, Lj0g3v0065709, Lj0g3v0176529, Lj4g3v3099600, Lj4g3v3095030, Lj1g3v0984190, Lj1g3v0318530, Lj4g3v0073550, Lj0g3v0286329, Lj6g3v2134250
